S-adenosyl-L-methionine biosynthesis in Duganella guangzhouensis

Class: Amino-acid biosynthesis. Proteins placed by automatic annotation (unreviewed entries).

Sub-pathway: S-adenosyl-L-methionine from L-methionine
Step 1 of 1: methionine adenosyltransferase (EC 2.5.1.6). Genes: metK (GJ699_13345, A0A6I2KXX3)
  L-methionine + ATP + H2O = S-adenosyl-L-methionine + phosphate + diphosphate [RHEA:21080]
